One subsystem of EMBL GEMs Enterococcus malodoratus ATCC 43197, a genome-scale metabolic model of Enterococcus malodoratus ATCC 43197: 80 reactions and 68 genes.
The model file names no subsystems; reactions are grouped by the subsystem or pathway that their identifiers have in BiGG, VMH, KEGG or MetaCyc, so a group may be only a fragment of its pathway.

- Apoprotein + CoA → Acyl carrier protein + H+ + Adenosine 3',5'-bisphosphate in the cytosol. Acyl-carrier protein synthase (EC 2.7.8.7), encoded by acpS [WP_010742812_1].
- 4-amino-4-deoxychorismate → 4-Aminobenzoate + H+ + Pyruvate in the cytosol. 4-aminobenzoate synthase (EC 4.1.3.38), encoded by WP_010740432.1.
- 4-Aminobenzoate + 6-hydroxymethyl-dihydropterin pyrophosphate → Dihydropteroate + Diphosphate in the cytosol. Dihydropteroate synthase (EC 2.5.1.15), no gene assigned.
- ATP + Dihydropteroate + L-Glutamate → ADP + 7,8-Dihydrofolate + H+ + Phosphate in the cytosol. Dihydrofolate synthase (EC 6.3.2.17), encoded by WP_010743251.1.
- 7,8-Dihydrofolate + H+ + NADPH ⇌ NADP+ + 5,6,7,8-Tetrahydrofolate in the cytosol. Dihydrofolate reductase (EC 1.5.1.3), encoded by PGP85_RS03790 [WP_010739415_1].
- Glyceraldehyde 3-phosphate + H+ + Pyruvate → CO2 + 1-deoxy-D-xylulose 5-phosphate in the cytosol. 1-deoxy-D-xylulose 5-phosphate synthase (EC 2.2.1.7), no gene assigned.
- 1-deoxy-D-xylulose 5-phosphate + NAD+ + O-Phospho-4-hydroxy-L-threonine → CO2 + H+ + 2 H2O + NADH + Pyridoxine 5'-phosphate + Phosphate in the cytosol. Pyridoxine 5'-phosphate synthase, encoded by WP_010741844.1.
- H2O + Pyridoxine 5'-phosphate → Phosphate + Pyridoxine in the cytosol. Pyridoxine 5-phosphate phosphatase (EC 3.1.3.74), encoded by WP_010741144.1 or WP_010743199.1 or WP_034709647.1.
- 2-Demethylmenaquinol 8 + S-Adenosyl-L-methionine → S-Adenosyl-L-homocysteine + H+ + Menaquinol 8 in the cytosol. S-adenosylmethione:2-demthylmenaquinole methyltransferase (menaquinone 8) (EC 2.1.1.163), encoded by WP_010741292.1 or WP_010741982.1.
- L-Aspartate + H+ → Beta-Alanine + CO2 in the cytosol. Aspartate 1-decarboxylase (EC 4.1.1.15), encoded by PGP85_RS11230 [WP_010741191_1].
- Beta-Alanine + ATP + (R)-Pantoate → AMP + H+ + (R)-Pantothenate + Diphosphate in the cytosol. Pantothenate synthase (EC 6.3.2.1), encoded by WP_010742098.1.
- ATP + (R)-Pantothenate → D-4'-Phosphopantothenate + ADP + H+ in the cytosol. Pantothenate kinase (EC 2.7.1.33), encoded by coaA [WP_010741227_1].
- D-4'-Phosphopantothenate + CTP + L-Cysteine → N-((R)-4-Phosphopantothenoyl)-L-cysteine + CMP + H+ + Diphosphate in the cytosol. Phosphopantothenate-cysteine ligase (EC 6.3.2.5), encoded by WP_010739767.1.
- N-((R)-4-Phosphopantothenoyl)-L-cysteine + H+ → CO2 + Pantetheine 4'-phosphate in the cytosol. Phosphopantothenoylcysteine decarboxylase (EC 4.1.1.36), encoded by WP_010739766.1 or WP_010739767.1.
- ATP + H+ + Pantetheine 4'-phosphate → Dephospho-CoA + Diphosphate in the cytosol. Pantetheine-phosphate adenylyltransferase (EC 2.7.7.3), encoded by coaD [WP_010739104_1].
- ATP + Dephospho-CoA → ADP + CoA + H+ in the cytosol. Dephospho-CoA kinase (EC 2.7.1.24), encoded by coaE [WP_010739045_1].
- Dethiobiotin + 2 Sulfur ⇌ Biotin + Hydrogen sulfide in the cytosol. Biotin synthase (EC 2.8.1.6), encoded by WP_051104547.1.
- Chorismate → 4-Hydroxybenzoate + Pyruvate in the cytosol. Chorismate pyruvate lyase (EC 4.1.3.40), encoded by WP_010742122.1.
- D-Ribulose 5-phosphate → 3,4-dihydroxy-2-butanone 4-phosphate + Formate + H+ in the cytosol. 3,4-Dihydroxy-2-butanone-4-phosphate synthase (EC 4.1.99.12), encoded by WP_010741875.1.
- 4-(1-D-Ribitylamino)-5-aminouracil + 3,4-dihydroxy-2-butanone 4-phosphate → 6,7-Dimethyl-8-(1-D-ribityl)lumazine + 2 H2O + Phosphate in the cytosol. Riboflavin synthase (EC 2.5.1.78), encoded by ribH [WP_010741876_1] or (WP_010741874.1 and ribH [WP_010741876_1]).
- 2 6,7-Dimethyl-8-(1-D-ribityl)lumazine → 4-(1-D-Ribitylamino)-5-aminouracil + Riboflavin in the cytosol. Riboflavin synthase (EC 2.5.1.9), encoded by WP_010741874.1 or ribH [WP_010741876_1] or (WP_010741874.1 and ribH [WP_010741876_1]).
- ATP + Riboflavin → ADP + FMN + H+ in the cytosol. Riboflavin kinase (EC 2.7.1.26), encoded by WP_010740322.1 or WP_010743252.1.
- ATP + FMN + H+ → FAD + Diphosphate in the cytosol. FMN adenylyltransferase (EC 2.7.7.2), encoded by WP_010740322.1.
- FMN + H+ + NADH → Reduced FMN + NAD+ in the cytosol. FMN reductase (EC 1.5.1.42), encoded by WP_010740612.1 or PGP85_RS15775 [WP_010740957_1].
- FMN + H+ + NADPH → Reduced FMN + NADP+ in the cytosol. FMN reductase (EC 1.5.1.39), encoded by PGP85_RS15775 [WP_010740957_1].
- D-Erythrose 4-phosphate + H2O + NAD+ ⇌ 4-Phospho-D-erythronate + 2 H+ + NADH in the cytosol. Erythrose 4-phosphate dehydrogenase (EC 1.2.1.72), no gene assigned.
- 4-Phospho-D-erythronate + NAD+ ⇌ H+ + NADH + 2-Oxo-3-hydroxy-4-phosphobutanoate in the cytosol. Erythronate 4-phosphate (4per) dehydrogenase (EC 1.1.1.290), no gene assigned.
- L-Glutamate + 2-Oxo-3-hydroxy-4-phosphobutanoate ⇌ 2-Oxoglutarate + O-Phospho-4-hydroxy-L-threonine in the cytosol. O-Phospho-4-hydroxy-L-threonine:2-oxoglutarate aminotransferase (EC 2.6.1.52), encoded by WP_010742026.1.
- Oxidized glutathione + H+ + NADPH ⇌ 2 Reduced glutathione + NADP+ in the cytosol. Glutathione oxidoreductase (EC 1.8.1.7), encoded by WP_010739134.1 or gor [WP_010741394_1].
- GTP + H2O → 2-Amino-4-hydroxy-6-(erythro-1,2,3-trihydroxypropyl)dihydropteridine triphosphate + Formate + H+ in the cytosol. GTP cyclohydrolase I (EC 3.5.4.16), no gene assigned.
- 2-Amino-4-hydroxy-6-(erythro-1,2,3-trihydroxypropyl)dihydropteridine triphosphate + H2O → Dihydroneopterin monophosphate + H+ + Diphosphate in the cytosol. Dihydroneopterin triphosphate pyrophosphatase (EC 3.6.1.67), encoded by WP_010739432.1 or PGP85_RS19065 [WP_010739557_1].
- Dihydroneopterin monophosphate + H2O → Dihydroneopterin + Phosphate in the cytosol. Dihydroneopterin monophosphate dephosphorylase (EC 3.6.1.-), encoded by WP_010738922.1 or WP_010739432.1.
- Dihydroneopterin ⇌ 6-hydroxymethyl dihydropterin + Glycolaldehyde in the cytosol. Dihydroneopterin aldolase reversible (EC 4.1.2.25), encoded by fsa [WP_010741787_1].
- 6-hydroxymethyl dihydropterin + ATP → 6-hydroxymethyl-dihydropterin pyrophosphate + AMP + H+ in the cytosol. 6-hydroxymethyl-dihydropterin pyrophosphokinase (EC 2.7.6.3), no gene assigned.
- GTP + 3 H2O → 2,5-Diamino-6-(ribosylamino)-4-(3H)-pyrimidinone 5'-phosphate + Formate + 2 H+ + Diphosphate in the cytosol. GTP cyclohydrolase II (25drapp) (EC 3.5.4.25), encoded by WP_010741875.1.
- 2,5-Diamino-6-(ribosylamino)-4-(3H)-pyrimidinone 5'-phosphate + H+ + H2O → 5-Amino-6-(5'-phosphoribosylamino)uracil + Ammonium in the cytosol. Diaminohydroxyphosphoribosylaminopryrimidine deaminase (25drapp) (EC 3.5.4.26), no gene assigned.
- 5-Amino-6-(5'-phosphoribosylamino)uracil + H+ + NADPH → 5-Amino-6-(5'-phosphoribitylamino)uracil + NADP+ in the cytosol. 5-amino-6-(5-phosphoribosylamino)uracil reductase (EC 1.1.1.193), encoded by ribD [WP_010741873_1].
- 5-Amino-6-(5'-phosphoribitylamino)uracil + H2O → 4-(1-D-Ribitylamino)-5-aminouracil + Phosphate in the cytosol. Pyrimidine phosphatase (EC 3.1.3.-), no gene assigned.
- ATP + GTP → AMP + Guanosine 3'-diphosphate 5'-triphosphate + H+ in the cytosol. GTP diphosphokinase (EC 2.7.6.5), encoded by PGP85_RS20205 [WP_010739844_1] or PGP85_RS16130 [WP_010741031_1].
- Guanosine 3'-diphosphate 5'-triphosphate + H2O → GTP + Diphosphate in the cytosol. Guanosine 3'-diphosphate 5'-triphosphate 3'-diphosphatase (EC 3.1.7.2), no gene assigned.
- 4-Methyl-5-(2-hydroxyethyl)-thiazole + ATP → 4-Methyl-5-(2-phosphoethyl)-thiazole + ADP + H+ in the cytosol. Hydroxyethylthiazole kinase (EC 2.7.1.50), encoded by WP_010741354.1.
- 2-Methyl-4-amino-5-hydroxymethylpyrimidine diphosphate + 4-Methyl-5-(2-phosphoethyl)-thiazole + H+ → Diphosphate + Thiamin monophosphate in the cytosol. Thiamine-phosphate diphosphorylase (EC 2.5.1.3), encoded by WP_010741352.1 or WP_010741353.1.
- ATP + Thiamin monophosphate → ADP + Thiamine diphosphate in the cytosol. Thiamine-phosphate kinase (EC 2.7.4.16), encoded by PGP85_RS06190 [WP_010740598_1].
- 4-Amino-5-hydroxymethyl-2-methylpyrimidine + ATP → 4-Amino-2-methyl-5-phosphomethylpyrimidine + ADP + H+ in the cytosol. Hydroxymethylpyrimidine kinase (ATP) (EC 2.7.1.49), encoded by WP_010741352.1 or WP_010741814.1.
- 4-Amino-2-methyl-5-phosphomethylpyrimidine + ATP → 2-Methyl-4-amino-5-hydroxymethylpyrimidine diphosphate + ADP in the cytosol. Phosphomethylpyrimidine kinase (EC 2.7.4.7), encoded by WP_010741352.1 or WP_010741814.1.
- 2-Methyl-4-amino-5-hydroxymethylpyrimidine diphosphate + H2O → 4-Amino-2-methyl-5-phosphomethylpyrimidine + H+ + Phosphate in the cytosol. 2-Methyl-4-amino-5-hydroxymethylpyrimidine diphosphatase, encoded by WP_010740355.1 or PGP85_RS00100 [WP_010741749_1] or WP_010742217.1.
- Isopentenyl diphosphate ⇌ Dimethylallyl diphosphate in the cytosol. Isopentenyl-diphosphate D-isomerase (EC 5.3.3.2), encoded by WP_010742857.1.
- Dimethylallyl diphosphate + Isopentenyl diphosphate → Geranyl diphosphate + Diphosphate in the cytosol. Dimethylallyltranstransferase (EC 2.5.1.1), encoded by WP_010740496.1.
- Geranyl diphosphate + Isopentenyl diphosphate → Farnesyl diphosphate + Diphosphate in the cytosol. Geranyltranstransferase (EC 2.5.1.10), encoded by WP_010740496.1.
- Farnesyl diphosphate + 5 Isopentenyl diphosphate → All-trans-Octaprenyl diphosphate + 5 Diphosphate in the cytosol. Octaprenyl pyrophosphate synthase (EC 2.5.1.90), no gene assigned.
- 1,4-Dihydroxy-2-naphthoate + All-trans-Octaprenyl diphosphate → 2-Demethylmenaquinone 8 + CO2 + H+ + Diphosphate in the cytosol. 1,4-dihydroxy-2-naphthoate octaprenyltransferase, encoded by WP_010741994.1.
- 3-Methyl-2-oxobutanoate + H2O + 5,10-Methylenetetrahydrofolate → 2-Dehydropantoate + 5,6,7,8-Tetrahydrofolate in the cytosol. 3-methyl-2-oxobutanoate hydroxymethyltransferase (EC 2.1.2.11), encoded by WP_010742099.1.
- 2-Dehydropantoate + H+ + NADPH → NADP+ + (R)-Pantoate in the cytosol. 2-dehydropantoate 2-reductase (EC 1.1.1.169), encoded by WP_010739808.1.
- H2O + NAD+ → AMP + 2 H+ + NMN in the cytosol. NAD diphosphatase (EC 3.6.1.9), encoded by WP_099050628.1.
- ATP + H+ + NMN → NAD+ + Diphosphate in the cytosol. Nicotinamide-nucleotide adenylyltransferase (EC 2.7.7.18), encoded by WP_010740383.1 or WP_010742095.1.
- ATP + NAD+ → ADP + H+ + NADP+ in the cytosol. NAD kinase (EC 2.7.1.23), encoded by PGP85_RS20200 [WP_010739843_1].
- ATP + Deamino-NAD+ + Ammonium → AMP + H+ + NAD+ + Diphosphate in the cytosol. NAD synthase (nh3) (EC 6.3.1.5), encoded by WP_010740609.1.
- H2O + Nicotinamide → Nicotinate + Ammonium in the cytosol. Nicotinamidase (EC 3.5.1.19), encoded by PGP85_RS16245 [WP_010741054_1] or WP_010742797.1.
- O-Succinylbenzoyl-CoA → CoA + 1,4-Dihydroxy-2-naphthoate in the cytosol. Naphthoate synthase (EC 4.1.3.36), no gene assigned.
- ATP + N Ribosylnicotinamide C11H15N2O5 → ADP + H+ + NMN in the cytosol. Ribosylnicotinamide kinase (EC 2.7.1.22), encoded by PGP85_RS00130 [WP_010741755_1].
- 5'-Deoxyadenosine + H2O → 5'-deoxyribose + Adenine in the cytosol. 5'-deoxyadenosine nuclosidase, encoded by PGP85_RS16250 [WP_010741055_1].
- D-Alanine + Pyridoxal 5'-phosphate → Pyridoxamine 5'-phosphate + Pyruvate in the cytosol. D-alanine transaminase, encoded by glyA [WP_010740582_1].
- H2O + Pyridoxamine 5'-phosphate → Phosphate + Pyridoxamine in the cytosol. Hypothetical enyme (EC 3.1.3.74), encoded by WP_010743199.1.
- H2O + O2 + Pyridoxamine 5'-phosphate → Hydrogen peroxide + Ammonium + Pyridoxal 5'-phosphate in the cytosol. Pyridoxamine 5'-phosphate oxidase (EC 1.4.3.5), no gene assigned.
- L-Alanine + Pyridoxal 5'-phosphate → Pyridoxamine 5'-phosphate + Pyruvate in the cytosol. Alanine transaminase, encoded by glyA [WP_010740582_1].
- H2O + Pyridoxal 5'-phosphate → Phosphate + Pyridoxal in the cytosol. Pyridoxal 5-phosphate phosphatase (EC 3.1.3.74), encoded by WP_010740355.1 or WP_010741144.1 or PGP85_RS00100 [WP_010741749_1] or WP_010742217.1 or WP_010742866.1 or WP_010743199.1 or WP_034709647.1.
- ATP + Pyridoxal → ADP + H+ + Pyridoxal 5'-phosphate in the cytosol. Pyridoxal kinase (EC 2.7.1.35), no gene assigned.
- [2Fe-2S] iron-sulfur cluster + S-Adenosyl-L-methionine + Dethiobiotin → [2Fe-1S] desulfurated iron-sulfur cluster + Biotin + 5'-Deoxyadenosine + H+ + L-Methionine in the cytosol. Biotin synthase, no gene assigned.
- [2Fe-1S] desulfurated iron-sulfur cluster + IscS with bound sulfur + IscU scaffold protein → 4 H+ + IscS sulfur acceptor protein + IscU with bound [2Fe-2S] cluster in the cytosol. ISC [2Fe-2S] regeneration, encoded by sufU [WP_010740564_1] and PGP85_RS20395 [WP_010743247_1].
- L-Cysteine + IscS sulfur acceptor protein → L-Alanine + IscS with bound sulfur in the cytosol. ISC Cysteine desulfuration, encoded by WP_010739965.1 or PGP85_RS20395 [WP_010743247_1].
- 4 H+ + IscU with bound [2Fe-2S] cluster → [2Fe-2S] iron-sulfur cluster + IscU scaffold protein in the cytosol. ISC [2Fe-2S] Transfer, no gene assigned.
- L-Glutamate 1-semialdehyde ⇌ 5-Amino-4-oxopentanoate in the cytosol. Glutamate-1-semialdehyde aminotransferase (EC 5.4.3.8), no gene assigned.
- 2 5-Amino-4-oxopentanoate → H+ + 2 H2O + Porphobilinogen in the cytosol. Porphobilinogen synthase (EC 4.2.1.24), no gene assigned.
- H2O + 4 Porphobilinogen → Hydroxymethylbilane + 4 Ammonium in the cytosol. Hydroxymethylbilane synthase (EC 4.3.1.8), encoded by WP_010739461.1.
- Hydroxymethylbilane → H2O + Uroporphyrinogen III in the cytosol. Uroporphyrinogen-III synthase (EC 4.2.1.75), encoded by WP_010739460.1 or WP_010739470.1.
- 2 S-Adenosyl-L-methionine + Uroporphyrinogen III → 2 S-Adenosyl-L-homocysteine + Dihydrosirohydrochlorin + H+ in the cytosol. Uroporphyrinogen methyltransferase (EC 2.1.1.107), encoded by WP_010739470.1.
- Dihydrosirohydrochlorin + NAD+ → H+ + NADH + Sirohydrochlorin in the cytosol. Sirohydrochlorin dehydrogenase (NAD) (EC 1.3.1.76), encoded by WP_010739486.1.
- Fe2+ + Sirohydrochlorin → 3 H+ + Siroheme in the cytosol. Sirohydrochlorin ferrochelatase (EC 4.99.1.4), encoded by WP_010739486.1.
- L-Glutamyl-tRNA(Glu) + H+ + NADPH → L-Glutamate 1-semialdehyde + NADP+ + TRNA (Glu) in the cytosol. Glutamyl-tRNA reductase (EC 1.2.1.70), no gene assigned.
- ATP + L-Glutamate + TRNA (Glu) → AMP + L-Glutamyl-tRNA(Glu) + Diphosphate in the cytosol. Glutamyl-tRNA synthetase (EC 6.1.1.24), encoded by WP_010742690.1.

Subsystem: Cofactor and Prosthetic Group Biosynthesis